Xylan degradation in Aureobasidium subglaciale EXF-2481

Class: Glycan degradation. Proteins placed by automatic annotation (unreviewed entries).

Other members. Genes: AUEXF2481DRAFT_342362 (A0A074Y6R6), AUEXF2481DRAFT_104669 (A0A074YPW4), AUEXF2481DRAFT_70238 (A0A074YWD6), AUEXF2481DRAFT_64933 (A0A074ZAX2), AUEXF2481DRAFT_990 (A0A074ZM78)
